Clusters of the STRING functional association network
Organism: Papaver somniferum

Flavin monooxygenase-like, and Peptidase C14, caspase domain: C5167_036344, C5167_036348, C5167_037171, C5167_037614, C5167_038262, C5167_038264, C5167_013716, C5167_004897, C5167_004898, C5167_005842, C5167_022169, C5167_022680, C5167_008271, C5167_025719, C5167_010812, C5167_011049, C5167_011037, C5167_010813, C5167_010801, C5167_032358, C5167_048631, C5167_050010, C5167_003863, C5167_043574, C5167_042889, C5167_046186
Flavin monooxygenase-like, and Alpha/beta hydrolase fold: C5167_036344, C5167_036348, C5167_037171, C5167_037614, C5167_038264, C5167_013716, C5167_004897, C5167_004898, C5167_025719, C5167_010812, C5167_010813, C5167_010801, C5167_048631, C5167_003863, C5167_043574, C5167_046186
Flavin monooxygenase-like: C5167_036344, C5167_036348, C5167_037614, C5167_013716, C5167_004897, C5167_025719, C5167_010813, C5167_010801, C5167_048631, C5167_003863
Flavin monooxygenase FMO: C5167_036348, C5167_037614, C5167_025719, C5167_010813, C5167_048631
Mixed, incl. GNL3L/Grn1 putative GTPase, and Nucleolar complex-associated protein: C5167_013806, C5167_033570, C5167_050450, C5167_003518, C5167_046049
HI0933-like protein, and indole-3-pyruvate monooxygenase activity: C5167_037171, C5167_038264, C5167_010812, C5167_043574, C5167_046186
Flavin monooxygenase FMO, and Peptidase C14, caspase domain: C5167_038262, C5167_005842, C5167_022169, C5167_022680, C5167_008271, C5167_011049, C5167_011037, C5167_032358, C5167_050010, C5167_042889
Peptidase C14, caspase domain, and Flavin monooxygenase FMO: C5167_005842, C5167_022169, C5167_022680, C5167_011037, C5167_050010
N,N-dimethylaniline monooxygenase activity, and Alpha/beta hydrolase fold: C5167_004850, C5167_004900, C5167_010950, C5167_002281, C5167_002264
indole-3-pyruvate monooxygenase activity, and Amidase activity: C5167_038204, C5167_037666, C5167_040880, C5167_017973, C5167_018782, C5167_021200, C5167_021166, C5167_012424, C5167_014260, C5167_014990, C5167_024618, C5167_025743, C5167_010727, C5167_035234, C5167_050919, C5167_042244, C5167_043598, C5167_046852
Amidase activity, and indole-3-pyruvate monooxygenase activity: C5167_038204, C5167_037666, C5167_017973, C5167_018782, C5167_021200, C5167_021166, C5167_014260, C5167_014990, C5167_024618, C5167_050919, C5167_043598, C5167_046852
Mixed, incl. Amidase activity, and Hormone catabolic process: C5167_038204, C5167_037666, C5167_021166, C5167_014260, C5167_014990, C5167_024618, C5167_046852
Alpha/beta hydrolase fold-3, and Flavin-binding monooxygenase-like: C5167_037695, C5167_036345, C5167_037173, C5167_038263, C5167_038668, C5167_040103, C5167_004901, C5167_015765, C5167_004903, C5167_004899, C5167_008589, C5167_011129, C5167_032033, C5167_032325, C5167_033325, C5167_035033, C5167_048559, C5167_050387
Mixed, incl. Lipase, GDXG, putative serine active site, and Steryl acetyl hydrolase: C5167_015765, C5167_011129, C5167_032325, C5167_033325, C5167_035033, C5167_050387
Mixed, incl. Lipase, GDXG, putative histidine active site, and Alpha/beta hydrolase fold: C5167_036345, C5167_037173, C5167_004903, C5167_004899, C5167_008589, C5167_032033
Carboxylesterase family, and CRAL/TRIO, N-terminal domain: C5167_037576, C5167_038733, C5167_012903, C5167_025625, C5167_010149
Mixed, incl. Protein Peter Pan-like, and CBF/Mak21 family: C5167_041060, C5167_012071, C5167_024328, C5167_010402, C5167_001718
Mixed, incl. CO/COL/TOC1, conserved site, and Acid phosphatase, class B-like: C5167_038369, C5167_040698, C5167_040929, C5167_016836, C5167_018504, C5167_018669, C5167_019922, C5167_019908, C5167_018506, C5167_019728, C5167_019909, C5167_015360, C5167_005346, C5167_006750, C5167_022272, C5167_023200, C5167_025819, C5167_010949, C5167_010954, C5167_032456, C5167_049600, C5167_051132, C5167_002551, C5167_003566, C5167_046093, C5167_047120, C5167_047455
Mixed, incl. CO/COL/TOC1, conserved site, and Transcription factor AIB/MYC-like: C5167_038369, C5167_040698, C5167_040929, C5167_016836, C5167_018669, C5167_019728, C5167_015360, C5167_005346, C5167_006750, C5167_022272, C5167_023200, C5167_025819, C5167_010949, C5167_010954, C5167_032456, C5167_049600, C5167_051132, C5167_002551, C5167_003566, C5167_046093, C5167_047120, C5167_047455
CO/COL/TOC1, conserved site, and Transcription factor AIB/MYC-like: C5167_038369, C5167_040698, C5167_040929, C5167_018669, C5167_015360, C5167_005346, C5167_006750, C5167_022272, C5167_023200, C5167_032456, C5167_049600, C5167_051132, C5167_002551, C5167_003566, C5167_046093, C5167_047120, C5167_047455
CO/COL/TOC1, conserved site, and Transcription factor AIB/MYC-like: C5167_040929, C5167_005346, C5167_006750, C5167_022272, C5167_023200, C5167_032456, C5167_049600, C5167_002551, C5167_003566, C5167_047120, C5167_047455
CO/COL/TOC1, conserved site, and Transcription factor AIB/MYC-like: C5167_040929, C5167_005346, C5167_022272, C5167_023200, C5167_032456, C5167_049600
Mixed, incl. Dimeric alpha-beta barrel, and DEP domain: C5167_040469, C5167_012627, C5167_005601, C5167_022922, C5167_025308, C5167_008350, C5167_032966, C5167_050297, C5167_003888, C5167_042304, C5167_046690, C5167_003545
Mixed, incl. Lipase, GDXG, putative serine active site, and Myo-inositol transport: C5167_040469, C5167_012627, C5167_005601, C5167_022922, C5167_025308, C5167_050297
Mixed, incl. Dimeric alpha-beta barrel, and DEP domain: C5167_008350, C5167_032966, C5167_003888, C5167_042304, C5167_046690, C5167_003545
Mostly uncharacterized, incl. Endolysosome, and Protein SODIUM POTASSIUM ROOT DEFECTIVE 1-3/ATX1: C5167_038071, C5167_036637, C5167_037028, C5167_039248, C5167_038234, C5167_038338, C5167_038516, C5167_017482, C5167_017198, C5167_016958, C5167_017503, C5167_017694, C5167_019126, C5167_012340, C5167_013358, C5167_012216, C5167_013538, C5167_004674, C5167_015562, C5167_006612, C5167_005917, C5167_022420, C5167_006804, C5167_022614, C5167_022210, C5167_024507, C5167_025615, C5167_025421, C5167_008529, C5167_009306, C5167_010058, C5167_011101, C5167_011505, C5167_011069, C5167_010932, C5167_033215, C5167_033448, C5167_033517, C5167_034604, C5167_034403, C5167_050039, C5167_000819, C5167_050565, C5167_000283, C5167_001948, C5167_002293, C5167_002753, C5167_002950, C5167_042723, C5167_043009, C5167_045960, C5167_046108, C5167_046106, C5167_046918, C5167_046919
Mostly uncharacterized, incl. Endolysosome, and Protein SODIUM POTASSIUM ROOT DEFECTIVE 1-3/ATX1: C5167_038071, C5167_036637, C5167_037028, C5167_039248, C5167_038516, C5167_017482, C5167_017198, C5167_016958, C5167_017503, C5167_017694, C5167_019126, C5167_012340, C5167_013358, C5167_013538, C5167_004674, C5167_015562, C5167_006612, C5167_022420, C5167_024507, C5167_025615, C5167_008529, C5167_009306, C5167_010058, C5167_011101, C5167_011505, C5167_011069, C5167_010932, C5167_033215, C5167_033448, C5167_033517, C5167_034604, C5167_034403, C5167_050039, C5167_000819, C5167_050565, C5167_000283, C5167_001948, C5167_002753, C5167_002950, C5167_042723, C5167_043009, C5167_045960, C5167_046108, C5167_046918
Mixed, incl. Endolysosome, and Protein SODIUM POTASSIUM ROOT DEFECTIVE 1-3/ATX1: C5167_036637, C5167_037028, C5167_038516, C5167_017482, C5167_017198, C5167_016958, C5167_017503, C5167_017694, C5167_012340, C5167_013358, C5167_015562, C5167_006612, C5167_022420, C5167_025615, C5167_008529, C5167_011101, C5167_011505, C5167_010932, C5167_033215, C5167_033517, C5167_034604, C5167_034403, C5167_050039, C5167_000819, C5167_050565, C5167_000283, C5167_001948, C5167_002753, C5167_002950, C5167_042723, C5167_045960, C5167_046108, C5167_046918
Mixed, incl. Endolysosome, and Protein SODIUM POTASSIUM ROOT DEFECTIVE 1-3/ATX1: C5167_037028, C5167_038516, C5167_017482, C5167_016958, C5167_017503, C5167_017694, C5167_013358, C5167_015562, C5167_006612, C5167_022420, C5167_025615, C5167_008529, C5167_010932, C5167_033215, C5167_033517, C5167_034604, C5167_034403, C5167_050039, C5167_000819, C5167_050565, C5167_000283, C5167_001948, C5167_002753, C5167_002950, C5167_042723, C5167_045960, C5167_046108, C5167_046918
Mixed, incl. Endolysosome, and Protein SODIUM POTASSIUM ROOT DEFECTIVE 1-3/ATX1: C5167_037028, C5167_017482, C5167_016958, C5167_017503, C5167_013358, C5167_015562, C5167_006612, C5167_022420, C5167_025615, C5167_008529, C5167_010932, C5167_033215, C5167_033517, C5167_034604, C5167_034403, C5167_050039, C5167_000819, C5167_001948, C5167_002950, C5167_042723
Mixed, incl. Endolysosome, and Protein SODIUM POTASSIUM ROOT DEFECTIVE 1-3/ATX1: C5167_037028, C5167_017482, C5167_016958, C5167_017503, C5167_015562, C5167_006612, C5167_022420, C5167_025615, C5167_008529, C5167_033215, C5167_034403, C5167_050039, C5167_001948, C5167_002950, C5167_042723
Endolysosome, and Protein SODIUM POTASSIUM ROOT DEFECTIVE 1-3/ATX1: C5167_037028, C5167_015562, C5167_006612, C5167_022420, C5167_008529, C5167_034403
Homeodomain, ZF-HD class, and Methyl indole-3-acetate esterase activity: C5167_017482, C5167_017503, C5167_025615, C5167_033215, C5167_050039, C5167_042723
Mixed, incl. DDB1- and CUL4-associated factor 8-like, and Cell death in response to oxidative stress: C5167_013358, C5167_010932, C5167_033517, C5167_034604, C5167_000819
Endolysosome, and Protein SODIUM POTASSIUM ROOT DEFECTIVE 1-3/ATX1: C5167_017694, C5167_000283, C5167_002753, C5167_045960, C5167_046918
Mixed, incl. U1-C, C2H2-type zinc finger, and Double-strand break repair involved in meiotic recombination: C5167_036637, C5167_017198, C5167_012340, C5167_011101, C5167_011505
Mixed, incl. High mobility group protein HMGB, plant, and Telomere Extension By Telomerase: C5167_038071, C5167_039248, C5167_019126, C5167_004674, C5167_009306, C5167_011069, C5167_033448
Mixed, incl. ALOG family, and Nucleoside phosphatase GDA1/CD39: C5167_038234, C5167_038338, C5167_012216, C5167_005917, C5167_006804, C5167_022614, C5167_022210, C5167_025421, C5167_002293, C5167_046106, C5167_046919
ALOG family, and Proline-rich receptor-like protein kinase PERK1-13-like: C5167_038234, C5167_012216, C5167_006804, C5167_022210, C5167_002293
Mixed, incl. RRM in Demeter, and SPEAR family: C5167_037578, C5167_039582, C5167_008943, C5167_010143, C5167_011727, C5167_035632, C5167_048685, C5167_000912, C5167_003118, C5167_045087, C5167_045117, C5167_046688
